Oxalate degradation in Streptomyces hainanensis

Class: Metabolic intermediate degradation. Proteins placed by automatic annotation (unreviewed entries).

Sub-pathway: CO(2) and formate from oxalate
Step 1 of 2: formyl-CoA transferase (EC 2.8.3.16). Genes: frc (E1283_31905, A0A4R4SKA2), frc (E1283_11395, A0A4R4TE46)
  formyl-CoA + oxalate = oxalyl-CoA + formate [RHEA:16545]
